Protein lipoylation via endogenous pathway in Sulfobacillus harzensis

Class: Protein modification. Proteins placed by automatic annotation (unreviewed entries).

Sub-pathway: protein N(6)-(lipoyl)lysine from octanoyl-[acyl-carrier-protein]
Step 1 of 2: lipoyl(octanoyl) transferase (EC 2.3.1.181). Genes: lipB (HIJ39_01170, A0A7Y0L0E5)
  octanoyl-[ACP] + L-lysyl-[protein] = N(6)-octanoyl-L-lysyl-[protein] + holo-[ACP] + H(+) [RHEA:17665]
Step 2 of 2: lipoyl synthase (EC 2.8.1.8). Genes: lipA (HIJ39_01165, A0A7Y0L1D8), lipA (HIJ39_22035, A0A7Y0Q5E1)
  [[Fe-S] cluster scaffold protein carrying a second [4Fe-4S](2+) cluster] + N(6)-octanoyl-L-lysyl-[protein] + 2 oxidized [2Fe-2S]-[ferredoxin] + 2 S-adenosyl-L-methionine + 4 H(+) = [[Fe-S] cluster scaffold protein] + N(6)-[(R)-dihydrolipoyl]-L-lysyl-[protein] + 4 Fe(3+) + 2 hydrogen sulfide + 2 5'-deoxyadenosine + 2 L-methionine + 2 reduced [2Fe-2S]-[ferredoxin] [RHEA:16585]
